A KEGG organism pathway
Organism: Leptospira noguchii (Prokaryotes > Bacteria > Spirochaetota > Leptospira)
Genes are placed on KEGG's reference pathway by orthology. The organism may not use every step.

Reaction sequence 1
Step 1: Pyruvate => (R)-2-Methylmalate. Acetyl-CoA + Pyruvate + H2O <=> (R)-2-Methylmalate + CoA (R07399, EC 2.3.3.21). Catalysed by (R)-citramalate synthase: MAL08_10085.
Step 2: (R)-2-Methylmalate <=> 2-Methylmaleate. (R)-2-Methylmalate <=> 2-Methylmaleate + H2O (R03896, EC 4.2.1.35). Catalysed by 3-isopropylmalate/(R)-2-methylmalate dehydratase large subunit: leuC (MAL08_09750), leuC (MAL08_13140); 3-isopropylmalate/(R)-2-methylmalate dehydratase small subunit: leuD (MAL08_09745), leuD (MAL08_13135).
Step 3: 2-Methylmaleate <=> D-erythro-3-Methylmalate. 2-Methylmaleate + H2O <=> D-erythro-3-Methylmalate (R03898, EC 4.2.1.35). Catalysed by 3-isopropylmalate/(R)-2-methylmalate dehydratase large subunit: leuC; 3-isopropylmalate/(R)-2-methylmalate dehydratase small subunit: leuD.
Step 4: D-erythro-3-Methylmalate <=> 2-Oxobutanoate. 2-Oxobutanoate + CO2 + NADH + H+ <=> D-erythro-3-Methylmalate + NAD+ (R00994, EC 1.1.1.85). Catalysed by 3-isopropylmalate dehydrogenase: leuB (MAL08_09495).

Further reactions
- Pyruvate => (S)-2-Acetolactate. (S)-2-Acetolactate + CO2 <=> 2 Pyruvate (R00226, EC 2.2.1.6). Catalysed by acetolactate synthase I/II/III large subunit: ilvB (MAL08_11775); acetolactate synthase I/III small subunit: ilvN (MAL08_11770).
- L-erythro-3-Methylmalyl-CoA <=> 2-Methylfumaryl-CoA. L-erythro-3-Methylmalyl-CoA <=> 2-Methylfumaryl-CoA + H2O (R05076, EC 4.2.1.148). Catalysed by 2-methylfumaryl-CoA hydratase: MAL08_06760.
- Itaconate <=> Itaconyl-CoA. ATP + Itaconate + CoA <=> ADP + Orthophosphate + Itaconyl-CoA (R02404, EC 6.2.1.5). Catalysed by succinyl-CoA synthetase alpha subunit: sucD (MAL08_05300); succinyl-CoA synthetase beta subunit: sucC (MAL08_05305).

The pathway described above: C5-Branched dibasic acid metabolism - Leptospira noguchii
KEGG pathway lno00660
Class: Metabolism > Carbohydrate metabolism

Modules complete in this genome
- Isoleucine biosynthesis, pyruvate => 2-oxobutanoate (M00535)
